# Cytoskeleton organisation > plastid movement > WEB1-PMI2 actin filament reorganisation complex

Organism: Petunia axillaris
Source: MapMan bin assignment (PLAZA 5.0)

Cytoskeleton organisation > plastid movement > WEB1-PMI2 actin filament reorganisation complex > component WEB1 (3):
Peaxi162Scf00010g03010, Peaxi162Scf00252g00915, Peaxi162Scf01073g00003

Cytoskeleton organisation > plastid movement > WEB1-PMI2 actin filament reorganisation complex > component PMI2 (1):
Peaxi162Scf00877g00001

Identifier: 20.5.7
Parent bin: Cytoskeleton organisation > plastid movement
Child terms with annotated genes: Cytoskeleton organisation > plastid movement > WEB1-PMI2 actin filament reorganisation complex > component WEB1 (3); Cytoskeleton organisation > plastid movement > WEB1-PMI2 actin filament reorganisation complex > component PMI2 (1)
